Organism: Bifidobacterium callimiconis. Proteins placed by automatic annotation (unreviewed entries).

Other members. Genes: D2E23_1664 (A0A430FC07)

Pathway: protein glycosylation (protein modification) in Bifidobacterium callimiconis.
